MapMan bin: Cell wall organisation > hemicellulose > xylan > biosynthesis > xylan alpha-1,3-arabinosyltransferase
Species: Ananas comosus
Database: MapMan bin assignment (PLAZA 5.0)
Identifier: 21.2.2.1.4
Parent bin: Cell wall organisation > hemicellulose > xylan > biosynthesis

Genes assigned to this bin (1):
- Aco012681
